colupulone and cohumulone biosynthesis in Hypericibacter adhaerens
Subsystem of Hypericibacter-adhaerens (paromita98/RECONSTRUCTION-OF-GENOME-SCALE-METABOLIC-MODEL), a genome-scale metabolic model of Hypericibacter adhaerens. It holds 3 reactions and 3 genes.

reaction | equation | compartment | EC | gene rule | PMID
Acetate:CoA ligase (AMP-forming) | ATP + CoA + Acetate -> PPi + H+ + AMP + Acetyl-CoA | cytosol | 6.2.1.1 | NZ_CP042582_1_4419776_4417920 or NZ_CP042582_1_5473348_5471387 or NZ_CP042582_1_5735151_5733220 | -
ATP:acetate adenylyltransferase | ATP + Acetate -> PPi + Acetyl adenylate | cytosol | 6.2.1.1 | NZ_CP042582_1_4419776_4417920 or NZ_CP042582_1_5473348_5471387 or NZ_CP042582_1_5735151_5733220 | -
acetyl adenylate:CoA acetyltransferase | CoA + Acetyl adenylate -> H+ + AMP + Acetyl-CoA | cytosol | 6.2.1.1 | NZ_CP042582_1_4419776_4417920 or NZ_CP042582_1_5473348_5471387 or NZ_CP042582_1_5735151_5733220 | -

Genes: NZ_CP042582_1_4419776_4417920, NZ_CP042582_1_5473348_5471387, NZ_CP042582_1_5735151_5733220